A KEGG organism pathway
Organism: Symbiopectobacterium purcellii (Prokaryotes > Bacteria > Enterobacteria > Symbiopectobacterium)
The steps and any description are KEGG's general ones. This genome's genes are matched to them by orthology.

Reactions:
* L-Aspartate => 4-Phospho-L-aspartate. ATP + L-Aspartate <=> ADP + 4-Phospho-L-aspartate (R00480, EC 2.7.2.4). Catalysed by aspartate kinase: lysC (K6K13_04935); bifunctional aspartokinase / homoserine dehydrogenase 1: thrA (K6K13_18310); bifunctional aspartokinase / homoserine dehydrogenase 2: K6K13_00845.
* Sulfate => Adenylyl sulfate. ATP + Sulfate <=> Diphosphate + Adenylyl sulfate (R00529, EC 2.7.7.4). Catalysed by sulfate adenylyltransferase subunit 1: cysN (K6K13_16870); sulfate adenylyltransferase subunit 2: cysD (K6K13_16875).
* Pyruvate + L-Aspartate 4-semialdehyde => (2S,4S)-4-Hydroxy-2,3,4,5-tetrahydrodipicolinate. L-Aspartate 4-semialdehyde + Pyruvate <=> (2S,4S)-4-Hydroxy-2,3,4,5-tetrahydrodipicolinate + H2O (R10147, EC 4.3.3.7). Catalysed by 4-hydroxy-tetrahydrodipicolinate synthase: K6K13_19230, K6K13_21405, K6K13_21790, K6K13_00055, dapA (K6K13_05995), K6K13_07140.
* (2S,4S)-4-Hydroxy-2,3,4,5-tetrahydrodipicolinate => 2,3,4,5-Tetrahydrodipicolinate. 2,3,4,5-Tetrahydrodipicolinate + NAD+ + H2O <=> (2S,4S)-4-Hydroxy-2,3,4,5-tetrahydrodipicolinate + NADH + H+ (R04198, EC 1.17.1.8). Catalysed by 4-hydroxy-tetrahydrodipicolinate reductase: dapB (K6K13_18210).
* (2S,4S)-4-Hydroxy-2,3,4,5-tetrahydrodipicolinate => 2,3,4,5-Tetrahydrodipicolinate. 2,3,4,5-Tetrahydrodipicolinate + NADP+ + H2O <=> (2S,4S)-4-Hydroxy-2,3,4,5-tetrahydrodipicolinate + NADPH + H+ (R04199, EC 1.17.1.8). Catalysed by 4-hydroxy-tetrahydrodipicolinate reductase: dapB.

Other genes on the map:
* asd (K6K13_21970): aspartate-semialdehyde dehydrogenase [K00133; EC 1.2.1.11]

The pathway described above: Monobactam biosynthesis - Symbiopectobacterium purcellii
KEGG pathway sym00261
Class: Metabolism > Biosynthesis of other secondary metabolites
